# Vesicle trafficking > post-Golgi trafficking > vesicle tethering > Golgin-mediated tethering > golgin (CASP)

Organism: Arabidopsis thaliana
Source: MapMan bin assignment (PLAZA 5.0)

Genes assigned to this bin (1):
- CASP (CCAAT-displacement protein alternatively spliced product)

Identifier: 22.3.4.10.2
Parent bin: Vesicle trafficking > post-Golgi trafficking > vesicle tethering > Golgin-mediated tethering
